CMP-3-deoxy-D-manno-octulosonate biosynthesis in Gimesia fumaroli

Class: Nucleotide-sugar biosynthesis. Proteins placed by automatic annotation (unreviewed entries).

Sub-pathway: CMP-3-deoxy-D-manno-octulosonate from 3-deoxy-D-manno-octulosonate and CTP
Step 1 of 1: 3-deoxy-manno-octulosonate cytidylyltransferase (EC 2.7.7.38). Genes: kpsU (Enr17x_34930, A0A518IEE9)
  3-deoxy-alpha-D-manno-oct-2-ulosonate + CTP = CMP-3-deoxy-beta-D-manno-octulosonate + diphosphate [RHEA:23448]
